L-lysine biosynthesis via DAP pathway in Pseudomonas panipatensis

Class: Amino-acid biosynthesis. Proteins placed by automatic annotation (unreviewed entries).

Sub-pathway: (S)-tetrahydrodipicolinate from L-aspartate
Step 1 of 4: aspartate kinase (EC 2.7.2.4). Genes: SAMN05216272_101319 (A0A1G8C018)
  L-aspartate + ATP = 4-phospho-L-aspartate + ADP [RHEA:23776]
Step 2 of 4: aspartate-semialdehyde dehydrogenase (EC 1.2.1.11). Genes: asd (SAMN05216272_101452, A0A1G8C8M5)
  L-aspartate 4-semialdehyde + phosphate + NADP(+) = 4-phospho-L-aspartate + NADPH + H(+) [RHEA:24284]
Step 3 of 4: 4-hydroxy-tetrahydrodipicolinate synthase (EC 4.3.3.7). Genes: dapA (SAMN05216272_102167, A0A1G8DUA2), dapA (SAMN05216272_104380, A0A1G8GNH7)
  L-aspartate 4-semialdehyde + pyruvate = (2S,4S)-4-hydroxy-2,3,4,5-tetrahydrodipicolinate + H2O + H(+) [RHEA:34171]
Step 4 of 4: 4-hydroxy-tetrahydrodipicolinate reductase (EC 1.17.1.8). Genes: dapB (SAMN05216272_105357, A0A1G8HP08)
  (S)-2,3,4,5-tetrahydrodipicolinate + NADP(+) + H2O = (2S,4S)-4-hydroxy-2,3,4,5-tetrahydrodipicolinate + NADPH + H(+) [RHEA:35331]
  (S)-2,3,4,5-tetrahydrodipicolinate + NAD(+) + H2O = (2S,4S)-4-hydroxy-2,3,4,5-tetrahydrodipicolinate + NADH + H(+) [RHEA:35323]

Sub-pathway: LL-2,6-diaminopimelate from (S)-tetrahydrodipicolinate (succinylase route)
Step 1 of 3: 2,3,4,5-tetrahydropyridine-2,6-dicarboxylate N-succinyltransferase (EC 2.3.1.117). Genes: dapD (SAMN05216272_10214, A0A1G8DKA5)
  (S)-2,3,4,5-tetrahydrodipicolinate + succinyl-CoA + H2O = (S)-2-succinylamino-6-oxoheptanedioate + CoA [RHEA:17325]
Step 3 of 3: succinyl-diaminopimelate desuccinylase (EC 3.5.1.18). Genes: dapE (SAMN05216272_10221, A0A1G8DKY5)
  N-succinyl-(2S,6S)-2,6-diaminopimelate + H2O = (2S,6S)-2,6-diaminopimelate + succinate [RHEA:22608]

Sub-pathway: DL-2,6-diaminopimelate from LL-2,6-diaminopimelate
Step 1 of 1: diaminopimelate epimerase (EC 5.1.1.7). Genes: dapF (SAMN05216272_10884, A0A1G8JV46)
  (2S,6S)-2,6-diaminopimelate = meso-2,6-diaminopimelate [RHEA:15393]

Sub-pathway: L-lysine from DL-2,6-diaminopimelate
Step 1 of 1: diaminopimelate decarboxylase (EC 4.1.1.20). Genes: lysA (SAMN05216272_10885, A0A1G8JV77)
  meso-2,6-diaminopimelate + H(+) = L-lysine + CO2 [RHEA:15101]
